Organism: Saccharum spontaneum
Source: MapMan bin assignment (PLAZA 5.0)

Genes assigned to this bin (5):
Sspon.01G0029190-1A, Sspon.01G0029190-1P, Sspon.05G0011750-1A, Sspon.05G0011750-2C, Sspon.05G0011750-3D

MapMan bin: Protein modification > glycosylation > N-linked glycosylation > DPMS dolichol-phosphate-mannose synthase complex > membrane-anchor component DPMS3
Identifier: 18.1.1.2.3
Parent bin: Protein modification > glycosylation > N-linked glycosylation > DPMS dolichol-phosphate-mannose synthase complex
